MapMan bin: Multi-process regulation > Rop-GTPase regulatory system > guanine nucleotide dissociation inhibitor (RopGDI)
Species: Miscanthus sinensis
Database: MapMan bin assignment (PLAZA 5.0)
Identifier: 27.4.4
Parent bin: Multi-process regulation > Rop-GTPase regulatory system

Genes assigned to this bin (10):
- Misin07G468800
- Misin08G263600
- Misin16G104000
- Misin16G104100
- Misin16G264100
- Misin17G111600
- Misin17G111700
- Misin18G127700
- Misin19G134700
- MisinT145900
